Organism: Imhoffiella purpurea. Proteins placed by automatic annotation (unreviewed entries).

Sub-pathway: L-serine from 3-phospho-D-glycerate
Step 2 of 3: phosphoserine transaminase (EC 2.6.1.52). Genes: serC (D779_3742, W9V1S4), serC (D779_2731, W9VVC2)
  O-phospho-L-serine + 2-oxoglutarate = 3-phosphooxypyruvate + L-glutamate [RHEA:14329]
  4-(phosphooxy)-L-threonine + 2-oxoglutarate = (R)-3-hydroxy-2-oxo-4-phosphooxybutanoate + L-glutamate [RHEA:16573]
Step 3 of 3: phosphoserine phosphatase (EC 3.1.3.3). Genes: D779_0275 (W9VH69)
  O-phospho-L-serine + H2O = L-serine + phosphate [RHEA:21208]
  O-phospho-D-serine + H2O = D-serine + phosphate [RHEA:24873]

Pathway: L-serine biosynthesis (amino-acid biosynthesis) in Imhoffiella purpurea.
